# Klebsiella pneumoniae E16KP0172

Carbohydrate-active enzymes of this genome, by CAZy family (locus or protein name [GenBank protein]).
Taxonomy ID: 573
Lineage: cellular organisms; Bacteria; Pseudomonadati; Pseudomonadota; Gammaproteobacteria; Enterobacterales; Enterobacteriaceae; Klebsiella; complex; Klebsiella pneumoniae
Glycoside Hydrolases (GH) in 62 proteins; GlycosylTransferases (GT) in 46 proteins; Polysaccharide Lyases (PL) in 1 proteins; Carbohydrate Esterases (CE) in 5 proteins; Carbohydrate-Binding Modules (CBM) in 13 proteins

GH1 (8): HJX39_05500 [QJJ42189.1]; HJX39_08320 (AscB) [QJJ42705.1]; HJX39_07015 [QJJ42466.1]; HJX39_17875 [QJJ44433.1]; HJX39_05585 [QJJ42206.1]; HJX39_11990 [QJJ43349.1]; HJX39_04585 [QJJ42018.1]; HJX39_04130 [QJJ41936.1]
GH2 (1): HJX39_13890 [QJJ43700.1]
GH3 (2): HJX39_08360 (BglX) [QJJ42713.1]; HJX39_16340 (NagZ) [QJJ44156.1]
GH4 (6): HJX39_23410 [QJJ45437.1]; HJX39_13465 [QJJ43621.1]; HJX39_00105 [QJJ41190.1]; HJX39_15485 [QJJ43995.1]; HJX39_15120 [QJJ43927.1]; HJX39_24140 [QJJ45569.1]
GH5+CBM35 (1): HJX39_05495 [QJJ42188.1]
GH8 (2): HJX39_01175 [QJJ41382.1]; HJX39_01215 (BcsZ) [QJJ41389.1]
GH13 (4): HJX39_09485 (AmyA) [QJJ42907.1]; HJX39_12655 [QJJ43475.1]; HJX39_23400 (TreC) [QJJ45435.1]; HJX39_00935 [QJJ41336.1]
GH18 (1): HJX39_15655 [QJJ44029.1]
GH23 (5): HJX39_24450 [QJJ45627.1]; HJX39_03785 (MltC) [QJJ41870.1]; HJX39_22390 (SltY) [QJJ45261.1]; HJX39_10115 (EmtA) [QJJ43020.1]; HJX39_06725 (MltF) [QJJ42408.1]
GH23+CBM50+CBM50 (1): HJX39_21190 (MltD) [QJJ45043.1]
GH24 (3): HJX39_15900 [QJJ44072.1]; HJX39_17590 [QJJ44381.1]; HJX39_06285 [QJJ42333.1]
GH31 (2): HJX39_17850 [QJJ44428.1]; HJX39_00470 (YicI) [QJJ41254.1]
GH32 (2): HJX39_19680 [QJJ44757.1]; HJX39_04525 [QJJ45965.1]
GH36 (1): HJX39_25685 [QJJ45843.1]
GH37 (2): HJX39_10125 [QJJ43022.1]; HJX39_01280 (TreF) [QJJ41400.1]
GH39 (1): HJX39_08680 [QJJ42772.1]
GH42 (1): HJX39_20130 [QJJ44844.1]
GH43 (1): HJX39_21780 [QJJ45145.1]
GH43+CBM91 (2): HJX39_03690 [QJJ41853.1]; HJX39_23065 [QJJ45376.1]
GH53 (1): HJX39_20135 [QJJ44845.1]
GH77 (1): HJX39_01700 (MalQ) [QJJ41483.1]
GH78 (1): HJX39_12385 [QJJ43426.1]
GH102 (1): HJX39_04960 (MltA) [QJJ42085.1]
GH103 (1): HJX39_05675 (MltB) [QJJ42224.1]
GH105 (1): HJX39_09655 [QJJ42933.1]
GH186 (2): HJX39_16555 (MdoG) [QJJ44193.1]; HJX39_12080 [QJJ43367.1]
GHnc (3): HJX39_15175 [QJJ43938.1]; HJX39_00940 [QJJ41337.1]; HJX39_16385 (YceG) [QJJ44164.1]
GT1 (1): HJX39_26740 (IroB) [QJJ46268.1]
GT2 (10): HJX39_00730 [QJJ41298.1]; HJX39_16550 (MdoH) [QJJ44192.1]; HJX39_01205 (BcsA) [QJJ45937.1]; HJX39_08785 [QJJ42791.1]; HJX39_01155 (BcsA) [QJJ41378.1]; HJX39_01395 (ArnC) [QJJ41423.1]; HJX39_08775 [QJJ42789.1]; HJX39_24080 (PgaC) [QJJ45557.1]; HJX39_00805 [QJJ41313.1]; HJX39_00740 [QJJ41300.1]
GT4 (7): HJX39_00745 [QJJ41301.1]; HJX39_08685 [QJJ46003.1]; HJX39_00750 [QJJ41302.1]; HJX39_08715 [QJJ42777.1]; HJX39_08780 [QJJ42790.1]; HJX39_08710 [QJJ42776.1]; HJX39_08675 [QJJ46002.1]
GT4+GT2 (1): HJX39_23085 [QJJ45379.1]
GT5 (1): HJX39_01650 (GlgA) [QJJ41473.1]
GT9 (5): HJX39_00755 (RfaQ) [QJJ41303.1]; HJX39_00785 (RfaF) [QJJ41309.1]; HJX39_15760 [QJJ46086.1]; HJX39_00765 [QJJ41305.1]; HJX39_00780 (RfaC) [QJJ41308.1]
GT19 (1): HJX39_21345 (LpxB) [QJJ45067.1]
GT20 (1): HJX39_09640 (OtsA) [QJJ42930.1]
GT26 (1): HJX39_25220 (RffM) [QJJ45759.1]
GT28 (1): HJX39_21880 (MurG) [QJJ45165.1]
GT30 (1): HJX39_00735 (WaaA) [QJJ41299.1]
GT35 (2): HJX39_01655 (GlgP) [QJJ41474.1]; HJX39_01695 (MalP) [QJJ41482.1]
GT51 (4): HJX39_01795 (MrcA) [QJJ41502.1]; HJX39_06890 (PbpC) [QJJ42441.1]; HJX39_02535 (MtgA) [QJJ41642.1]; HJX39_21500 (MrcB) [QJJ45098.1]
GT56 (1): HJX39_25230 [QJJ45761.1]
GT73 (1): HJX39_00775 [QJJ41307.1]
GT83 (1): HJX39_01410 (ArnT) [QJJ41426.1]
GT111+GT8 (1): HJX39_08765 [QJJ42787.1]
GT119 (2): HJX39_21885 (FtsW) [QJJ45166.1]; HJX39_18820 (MrdB) [QJJ44593.1]
GT120 (1): HJX39_25225 (WzyE) [QJJ45760.1]
GT121 (1): HJX39_00770 [QJJ41306.1]
PL22 (1): HJX39_04490 [QJJ42001.1]
CE4 (1): HJX39_12910 (PuuE) [QJJ43521.1]
CE4+GH153 (1): HJX39_24075 (PgaB) [QJJ45556.1]
CE8 (1): HJX39_18185 [QJJ44494.1]
CE9 (1): HJX39_18660 (NagA) [QJJ44571.1]
CE11 (1): HJX39_21850 (LpxC) [QJJ45159.1]
CBM34+GH13 (1): HJX39_20590 (MalZ) [QJJ44934.1]
CBM41+CBM48+GH13 (1): HJX39_21520 (PulA) [QJJ45101.1]
CBM48+GH13 (2): HJX39_01635 (GlgB) [QJJ41470.1]; HJX39_01640 (GlgX) [QJJ41471.1]
CBM50 (4): HJX39_09745 (MepM) [QJJ42951.1]; HJX39_05285 (NlpD) [QJJ42147.1]; HJX39_04205 [QJJ41949.1]; HJX39_13255 (LysM) [QJJ43585.1]